# Galactose metabolism - Alcanivorax sp. ALC70
KEGG pathway alca00052
Organism: Alcanivorax sp. ALC70 (Prokaryotes > Bacteria > other Gammaproteobacteria > Alcanivorax)
The steps and any description are KEGG's general ones. This genome's genes are matched to them by orthology.
Class: Metabolism > Carbohydrate metabolism

UDP-Galf biosynthesis, UDP-Glc => UDP-Galf (module M01004, complete in this genome)
Step 1: UDP-glucose <=> UDP-alpha-D-galactose (R00291, EC 5.1.3.2). Catalysed by UDP-glucose 4-epimerase: lnpD (ASALC70_00667).
Step 2: UDP-alpha-D-galactose <=> UDP-alpha-D-galactofuranose (R00505, EC 5.4.99.9). Catalysed by UDP-galactopyranose mutase: rfbD (ASALC70_00663).

Further reactions
  D-Tagatose 6-phosphate <=> D-Tagatose 1,6-bisphosphate. D-Tagatose 6-phosphate + ATP <=> D-Tagatose 1,6-bisphosphate + ADP (R03236, EC 2.7.1.11). Catalysed by ATP-dependent phosphofructokinase / diphosphate-dependent phosphofructokinase: pfp_2 (ASALC70_03316).
  D-Glucose 1-phosphate <=> alpha-D-Glucose 6-phosphate (R00959, EC 5.4.2.2). Catalysed by phosphomannomutase / phosphoglucomutase: algC_3 (ASALC70_04117).

Modules complete in this genome
  UDP-Galf biosynthesis, UDP-Glc => UDP-Galf (M01004)
